RNA polymerase in Pelagibacterium halotolerans B2

Genome GCF_000230555.1 (Alphaproteobacteria); 7 of 16 orthologous groups present.

- RpoA, DNA-directed RNA polymerase, alpha subunit/40 kD subunit (COG0202): KKY_RS07980 (WP_014130812.1, 338 aa)
- RpoB, DNA-directed RNA polymerase, beta subunit/140 kD subunit (COG0085): KKY_RS08140 (WP_014130845.1, 1380 aa)
- RpoC, DNA-directed RNA polymerase, beta' subunit/160 kD subunit (COG0086): KKY_RS08135 (WP_014130844.1, 1400 aa)
- RpoD, DNA-directed RNA polymerase, sigma subunit (sigma70/sigma32) (COG0568): KKY_RS10210 (WP_014131260.1, 690 aa), KKY_RS11785 (WP_014131580.1, 292 aa)
- RpoE, DNA-directed RNA polymerase specialized sigma subunit, sigma24 family (COG1595): KKY_RS00325 (WP_014129265.1, 181 aa), KKY_RS06150 (WP_050811668.1, 183 aa), KKY_RS09945 (WP_014131210.1, 265 aa), KKY_RS09955 (WP_014131212.1, 185 aa), KKY_RS10930 (WP_014131408.1, 177 aa), KKY_RS11650 (WP_014131553.1, 175 aa), KKY_RS12325 (WP_041529405.1, 177 aa), KKY_RS15890 (WP_041529562.1, 201 aa), KKY_RS15970 (WP_014132410.1, 163 aa)
- RpoN, DNA-directed RNA polymerase specialized sigma subunit, sigma54 homolog (COG1508): KKY_RS16715 (WP_014132563.1, 499 aa)
- RpoZ, DNA-directed RNA polymerase, subunit K/omega (COG1758): KKY_RS05300 (WP_014130282.1, 122 aa)
Not found in this genome: RpoE (COG3343), RpoEps (COG5503), RpoF (COG1460), FliA (COG1191), RPB5 (COG2012), RPB7 (COG1095), RPB9 (COG1594), RPB11 (COG1761), RPC10 (COG1996)
